Clusters of the STRING functional association network
Organism: Aeromicrobium erythreum

Mixed, incl. Glycerophospholipid metabolic process, and Outer membrane: gpsA (Glycerol-3-phosphate dehydrogenase); ALX05256.1 (Glycerol acyltransferase); ALX05599.1 (UDP-N-acetylglucosamine:LPS N-acetylglucosamine transferase); ALX05600.1 (Hypothetical protein); ALX05601.1 (Cytidyltransferase); ALX05606.1 (Hypothetical protein); ALX05607.1 (Hypothetical protein); ALX05608.1 (Hypothetical protein)
Glycerolipid metabolism, and Cytidylyltransferase activity: ALX03864.1 (Hypothetical protein); ALX04123.1 (Hypothetical protein); ALX04243.1 (Diacylglycerol O-acyltransferase); ALX04543.1 (Phosphatidate cytidylyltransferase); ALX04809.1 (Sphingosine kinase); ALX05125.1 (Hypothetical protein); ALX05126.1 (Acyl-phosphate glycerol 3-phosphate acyltransferase); ALX05127.1 (Esterase); ALX05128.1 (Hypothetical protein); ALX05419.1 (Hypothetical protein); ALX06237.1 (Diacylglycerol kinase)
YegS/DAGK, C-terminal domain, and Glycerophospholipid biosynthetic process: ALX03864.1 (Hypothetical protein); ALX04543.1 (Phosphatidate cytidylyltransferase); ALX04809.1 (Sphingosine kinase); ALX05126.1 (Acyl-phosphate glycerol 3-phosphate acyltransferase); ALX05419.1 (Hypothetical protein); ALX06237.1 (Diacylglycerol kinase)
Mixed, incl. Glycerophospholipid metabolism, and Aquaporin-like: ALX03881.1 (Hypothetical protein); ALX03882.1 (Ethanolamine ammonia-lyase); ALX03883.1 (Ethanolamine ammonia-lyase); ALX03884.1 (Ethanolamine transporter); ALX03885.1 (Hypothetical protein); ALX03886.1 (Glycerophosphodiester phosphodiesterase); ALX03964.1 (Glycerol-3-phosphate dehydrogenase); ALX04778.1 (Hypothetical protein); ALX04779.1 (Hypothetical protein); ALX04780.1 (Molecular chaperone DnaJ); glpK (Glycerol kinase); ALX04782.1 (Glycerol transporter); ALX04783.1 (GNAT family acetyltransferase); ALX04784.1 (Hypothetical protein); ALX04785.1 (Hypothetical protein); ALX04786.1 (AsnC family transcriptional regulator); ALX04787.1 (NAD-dependent dehydratase); ALX04801.1 (Hypothetical protein); ALX04968.1 (ATPase AAA); ALX05285.1 (Porin); ALX05362.1 (Endonuclease); ALX06154.1 (Glycerophosphodiester phosphodiesterase)
Mixed, incl. Aquaporin-like, and Alditol phosphate metabolic process: ALX03964.1 (Glycerol-3-phosphate dehydrogenase); ALX04778.1 (Hypothetical protein); ALX04779.1 (Hypothetical protein); ALX04780.1 (Molecular chaperone DnaJ); glpK (Glycerol kinase); ALX04782.1 (Glycerol transporter); ALX04783.1 (GNAT family acetyltransferase); ALX04784.1 (Hypothetical protein); ALX04785.1 (Hypothetical protein); ALX04786.1 (AsnC family transcriptional regulator); ALX04787.1 (NAD-dependent dehydratase); ALX04968.1 (ATPase AAA); ALX05285.1 (Porin)
Mixed, incl. Alkylated DNA binding, and Domain of unknown function (DUF222): ALX04778.1 (Hypothetical protein); ALX04779.1 (Hypothetical protein); ALX04780.1 (Molecular chaperone DnaJ); ALX04783.1 (GNAT family acetyltransferase); ALX04784.1 (Hypothetical protein)
Glycerophosphodiester phosphodiesterase domain, and Ethanolamine ammonia-lyase complex: ALX03882.1 (Ethanolamine ammonia-lyase); ALX03883.1 (Ethanolamine ammonia-lyase); ALX03886.1 (Glycerophosphodiester phosphodiesterase); ALX04801.1 (Hypothetical protein); ALX05362.1 (Endonuclease); ALX06154.1 (Glycerophosphodiester phosphodiesterase)
Mixed, incl. Two-component regulatory system, and His Kinase A (phosphoacceptor) domain: ALX03270.1 (Hypothetical protein); ALX03271.1 (Hypothetical protein); ALX03280.1 (Hypothetical protein); ALX03281.1 (Transcriptional regulator); ALX03511.1 (XRE family transcriptional regulator); ALX03512.1 (Histidine kinase); ALX03841.1 (Hypothetical protein); ALX03842.1 (Chemotaxis protein CheY); ALX03843.1 (Fibronectin); ALX03845.1 (Hypothetical protein); kdpA (Potassium-transporting ATPase subunit A); kdpB (Potassium transporter KtrB); kdpC (Hypothetical protein); ALX03955.1 (Histidine kinase); ALX03956.1 (Fis family transcriptional regulator); ALX04064.1 (Hypothetical protein); ALX04065.1 (Hypothetical protein); ALX04066.1 (Glycosyl transferase); ALX04067.1 (Hypothetical protein); ALX04068.1 (Hypothetical protein); pth (peptidyl-tRNA hydrolase); mfd (Transcription-repair coupling factor); ALX04105.1 (Hypothetical protein); ALX04109.1 (Transcriptional regulator); ALX04110.1 (Hypothetical protein); ALX04111.1 (Hypothetical protein); ALX04114.1 (Chemotaxis protein CheY); ALX04115.1 (Cytoplasmic protein); ALX04125.1 (Hypothetical protein); ALX04126.1 (Hypothetical protein); ALX04127.1 (Hypothetical protein); ALX04128.1 (Sugar translocase); ALX04129.1 (Glycosyl transferase); ALX04130.1 (Hypothetical protein); ALX04131.1 (Transcriptional regulator); ALX04132.1 (Hypothetical protein); ALX04297.1 (Transcriptional regulator); ALX04313.1 (Regulator); ALX04378.1 (Histidine kinase); ALX04573.1 (Transcriptional regulator); ALX04574.1 (Hypothetical protein); ALX04575.1 (Hypothetical protein); ALX04721.1 (Hypothetical protein); ALX05782.1 (Transcriptional regulator); ALX05938.1 (Hypothetical protein); ALX05939.1 (Hypothetical protein); ALX05940.1 (Response regulator); ALX05941.1 (Ferredoxin)
Mixed, incl. Two-component regulatory system, and His Kinase A (phosphoacceptor) domain: ALX03270.1 (Hypothetical protein); ALX03271.1 (Hypothetical protein); ALX03280.1 (Hypothetical protein); ALX03281.1 (Transcriptional regulator); ALX03511.1 (XRE family transcriptional regulator); ALX03512.1 (Histidine kinase); ALX03841.1 (Hypothetical protein); ALX03842.1 (Chemotaxis protein CheY); ALX03843.1 (Fibronectin); ALX03845.1 (Hypothetical protein); kdpA (Potassium-transporting ATPase subunit A); kdpB (Potassium transporter KtrB); kdpC (Hypothetical protein); ALX03955.1 (Histidine kinase); ALX03956.1 (Fis family transcriptional regulator); ALX04064.1 (Hypothetical protein); ALX04065.1 (Hypothetical protein); ALX04066.1 (Glycosyl transferase); ALX04067.1 (Hypothetical protein); ALX04068.1 (Hypothetical protein); pth (peptidyl-tRNA hydrolase); mfd (Transcription-repair coupling factor); ALX04105.1 (Hypothetical protein); ALX04109.1 (Transcriptional regulator); ALX04110.1 (Hypothetical protein); ALX04111.1 (Hypothetical protein); ALX04114.1 (Chemotaxis protein CheY); ALX04115.1 (Cytoplasmic protein); ALX04297.1 (Transcriptional regulator); ALX04313.1 (Regulator); ALX04378.1 (Histidine kinase); ALX04573.1 (Transcriptional regulator); ALX04574.1 (Hypothetical protein); ALX04575.1 (Hypothetical protein); ALX04721.1 (Hypothetical protein); ALX05782.1 (Transcriptional regulator); ALX05938.1 (Hypothetical protein); ALX05939.1 (Hypothetical protein); ALX05940.1 (Response regulator); ALX05941.1 (Ferredoxin)
Two-component regulatory system, and His Kinase A (phosphoacceptor) domain: ALX03270.1 (Hypothetical protein); ALX03271.1 (Hypothetical protein); ALX03280.1 (Hypothetical protein); ALX03281.1 (Transcriptional regulator); ALX03511.1 (XRE family transcriptional regulator); ALX03512.1 (Histidine kinase); ALX03841.1 (Hypothetical protein); ALX03842.1 (Chemotaxis protein CheY); ALX03843.1 (Fibronectin); ALX03845.1 (Hypothetical protein); kdpA (Potassium-transporting ATPase subunit A); kdpB (Potassium transporter KtrB); kdpC (Hypothetical protein); ALX03955.1 (Histidine kinase); ALX03956.1 (Fis family transcriptional regulator); ALX04105.1 (Hypothetical protein); ALX04109.1 (Transcriptional regulator); ALX04110.1 (Hypothetical protein); ALX04111.1 (Hypothetical protein); ALX04114.1 (Chemotaxis protein CheY); ALX04115.1 (Cytoplasmic protein); ALX04297.1 (Transcriptional regulator); ALX04313.1 (Regulator); ALX04378.1 (Histidine kinase); ALX04573.1 (Transcriptional regulator); ALX04574.1 (Hypothetical protein); ALX04575.1 (Hypothetical protein); ALX04721.1 (Hypothetical protein); ALX05782.1 (Transcriptional regulator); ALX05938.1 (Hypothetical protein); ALX05939.1 (Hypothetical protein); ALX05940.1 (Response regulator); ALX05941.1 (Ferredoxin)
Two-component regulatory system, and His Kinase A (phosphoacceptor) domain: ALX03270.1 (Hypothetical protein); ALX03271.1 (Hypothetical protein); ALX03280.1 (Hypothetical protein); ALX03281.1 (Transcriptional regulator); ALX03511.1 (XRE family transcriptional regulator); ALX03512.1 (Histidine kinase); ALX03841.1 (Hypothetical protein); ALX03842.1 (Chemotaxis protein CheY); ALX03843.1 (Fibronectin); ALX03845.1 (Hypothetical protein); ALX04105.1 (Hypothetical protein); ALX04109.1 (Transcriptional regulator); ALX04110.1 (Hypothetical protein); ALX04111.1 (Hypothetical protein); ALX04114.1 (Chemotaxis protein CheY); ALX04115.1 (Cytoplasmic protein); ALX04297.1 (Transcriptional regulator); ALX04313.1 (Regulator); ALX04378.1 (Histidine kinase); ALX04573.1 (Transcriptional regulator); ALX04574.1 (Hypothetical protein); ALX04575.1 (Hypothetical protein); ALX04721.1 (Hypothetical protein); ALX05782.1 (Transcriptional regulator); ALX05938.1 (Hypothetical protein); ALX05939.1 (Hypothetical protein); ALX05940.1 (Response regulator); ALX05941.1 (Ferredoxin)
Two-component regulatory system, and His Kinase A (phosphoacceptor) domain: ALX03270.1 (Hypothetical protein); ALX03271.1 (Hypothetical protein); ALX03280.1 (Hypothetical protein); ALX03281.1 (Transcriptional regulator); ALX03511.1 (XRE family transcriptional regulator); ALX03512.1 (Histidine kinase); ALX03841.1 (Hypothetical protein); ALX03842.1 (Chemotaxis protein CheY); ALX03843.1 (Fibronectin); ALX03845.1 (Hypothetical protein); ALX04297.1 (Transcriptional regulator); ALX04313.1 (Regulator); ALX04378.1 (Histidine kinase); ALX04573.1 (Transcriptional regulator); ALX04574.1 (Hypothetical protein); ALX04575.1 (Hypothetical protein); ALX04721.1 (Hypothetical protein); ALX05782.1 (Transcriptional regulator); ALX05938.1 (Hypothetical protein); ALX05939.1 (Hypothetical protein); ALX05940.1 (Response regulator); ALX05941.1 (Ferredoxin)
Two-component regulatory system, and His Kinase A (phosphoacceptor) domain: ALX03270.1 (Hypothetical protein); ALX03271.1 (Hypothetical protein); ALX03280.1 (Hypothetical protein); ALX03281.1 (Transcriptional regulator); ALX03511.1 (XRE family transcriptional regulator); ALX03512.1 (Histidine kinase); ALX03845.1 (Hypothetical protein); ALX04297.1 (Transcriptional regulator); ALX04313.1 (Regulator); ALX04378.1 (Histidine kinase); ALX04573.1 (Transcriptional regulator); ALX04574.1 (Hypothetical protein); ALX04575.1 (Hypothetical protein); ALX04721.1 (Hypothetical protein); ALX05782.1 (Transcriptional regulator)
His Kinase A (phosphoacceptor) domain, and OmpR/PhoB-type DNA-binding domain: ALX03270.1 (Hypothetical protein); ALX03271.1 (Hypothetical protein); ALX03280.1 (Hypothetical protein); ALX03281.1 (Transcriptional regulator); ALX03511.1 (XRE family transcriptional regulator); ALX03512.1 (Histidine kinase); ALX03845.1 (Hypothetical protein); ALX04297.1 (Transcriptional regulator); ALX04378.1 (Histidine kinase); ALX04721.1 (Hypothetical protein)
His Kinase A (phosphoacceptor) domain, and OmpR/PhoB-type DNA-binding domain: ALX03511.1 (XRE family transcriptional regulator); ALX03512.1 (Histidine kinase); ALX03845.1 (Hypothetical protein); ALX04297.1 (Transcriptional regulator); ALX04721.1 (Hypothetical protein)
tRNA aminoacylation: ALX03689.1 (glutamyl-Q tRNA(Asp) ligase); lysS (lysyl-tRNA synthetase); tyrS (tyrosyl-tRNA synthetase); argS (arginyl-tRNA synthetase); glyQS (glycine-tRNA synthetase subunit beta); proS (prolyl-tRNA synthetase); pheS (phenylalanyl-tRNA synthetase subunit alpha); pheT (phenylalanyl-tRNA synthetase subunit beta); aspS (aspartyl-tRNA synthetase); ALX04971.1 (histidyl-tRNA synthase); ALX04972.1 (Hydrolase); ileS (isoleucine--tRNA ligase); gltX (glutamyl-tRNA synthetase); leuS (leucyl-tRNA synthetase); valS (valine--tRNA ligase); ALX06100.1 (Haloacid dehalogenase); serS (seryl-tRNA synthetase)
Mixed, incl. DNA glycosylase AlkZ-like, and HAMP domain: ALX04109.1 (Transcriptional regulator); ALX04110.1 (Hypothetical protein); ALX04111.1 (Hypothetical protein); ALX04114.1 (Chemotaxis protein CheY); ALX04115.1 (Cytoplasmic protein)
tRNA aminoacylation: ALX03689.1 (glutamyl-Q tRNA(Asp) ligase); lysS (lysyl-tRNA synthetase); tyrS (tyrosyl-tRNA synthetase); argS (arginyl-tRNA synthetase); proS (prolyl-tRNA synthetase); pheS (phenylalanyl-tRNA synthetase subunit alpha); pheT (phenylalanyl-tRNA synthetase subunit beta); ileS (isoleucine--tRNA ligase); gltX (glutamyl-tRNA synthetase); leuS (leucyl-tRNA synthetase); valS (valine--tRNA ligase)
P-type ion transporter activity, and UspA: kdpA (Potassium-transporting ATPase subunit A); kdpB (Potassium transporter KtrB); kdpC (Hypothetical protein); ALX03955.1 (Histidine kinase); ALX03956.1 (Fis family transcriptional regulator)
Mixed, incl. GGDEF domain, and Glycosyltransferase 2-like: ALX04064.1 (Hypothetical protein); ALX04065.1 (Hypothetical protein); ALX04066.1 (Glycosyl transferase); ALX04067.1 (Hypothetical protein); ALX04068.1 (Hypothetical protein)
Mixed, incl. Dolichyl-phosphate-mannose-protein mannosyltransferase, and Glycolipid metabolic process: ALX04128.1 (Sugar translocase); ALX04129.1 (Glycosyl transferase); ALX04130.1 (Hypothetical protein); ALX04131.1 (Transcriptional regulator); ALX04132.1 (Hypothetical protein)
Aminoacyl-tRNA synthetase, class Ia, anticodon-binding, and glutamyl-tRNA aminoacylation: argS (arginyl-tRNA synthetase); proS (prolyl-tRNA synthetase); ileS (isoleucine--tRNA ligase); gltX (glutamyl-tRNA synthetase); leuS (leucyl-tRNA synthetase)
Mixed, incl. Histidine kinase, and Helix_turn_helix, Lux Regulon: ALX03204.1 (Hypothetical protein); ALX03205.1 (Hypothetical protein); ALX03206.1 (Hypothetical protein); ALX03208.1 (Multidrug ABC transporter ATPase); ALX03209.1 (Membrane protein); ALX03210.1 (Histidine kinase); ALX03211.1 (MerR family transcriptional regulator); ALX03231.1 (Hypothetical protein); ALX03232.1 (LuxR family transcriptional regulator); ALX03375.1 (LuxR family transcriptional regulator); ALX03376.1 (Hypothetical protein); ALX03887.1 (Hypothetical protein); ALX03888.1 (Hypothetical protein); ALX03889.1 (Hypothetical protein); ALX03890.1 (LuxR family transcriptional regulator); ALX04554.1 (LuxR family transcriptional regulator); ALX04555.1 (Hypothetical protein); ALX04556.1 (ABC transporter); ALX04557.1 (Hypothetical protein); ALX05167.1 (LuxR family transcriptional regulator); ALX05168.1 (Hypothetical protein); ALX06256.1 (Hypothetical protein); ALX06257.1 (LuxR family transcriptional regulator)
Histidine kinase, and Helix_turn_helix, Lux Regulon: ALX03231.1 (Hypothetical protein); ALX03232.1 (LuxR family transcriptional regulator); ALX03375.1 (LuxR family transcriptional regulator); ALX03376.1 (Hypothetical protein); ALX03887.1 (Hypothetical protein); ALX03888.1 (Hypothetical protein); ALX03889.1 (Hypothetical protein); ALX03890.1 (LuxR family transcriptional regulator); ALX05167.1 (LuxR family transcriptional regulator); ALX05168.1 (Hypothetical protein); ALX06256.1 (Hypothetical protein); ALX06257.1 (LuxR family transcriptional regulator)
Histidine kinase, and Helix_turn_helix, Lux Regulon: ALX03231.1 (Hypothetical protein); ALX03232.1 (LuxR family transcriptional regulator); ALX05167.1 (LuxR family transcriptional regulator); ALX05168.1 (Hypothetical protein); ALX06256.1 (Hypothetical protein); ALX06257.1 (LuxR family transcriptional regulator)
Mixed, incl. Secreted, and ABC-2 family transporter protein: ALX03204.1 (Hypothetical protein); ALX03205.1 (Hypothetical protein); ALX03206.1 (Hypothetical protein); ALX03208.1 (Multidrug ABC transporter ATPase); ALX03209.1 (Membrane protein); ALX03210.1 (Histidine kinase); ALX03211.1 (MerR family transcriptional regulator)
Mixed, incl. Phosphate ion transport, and Cyclase activity: ALX03513.1 (PhoU family transcriptional regulator); ALX03645.1 (Hypothetical protein); ALX03646.1 (Hypothetical protein); ALX03647.1 (Hypothetical protein); ALX03749.1 (Exopolyphosphatase); ALX04088.1 (Hypothetical protein); ALX04316.1 (Hypothetical protein); ALX04451.1 (Polyphosphate kinase); pstB (Phosphate ABC transporter ATP-binding protein); ALX04862.1 (Hypothetical protein); ALX04863.1 (Hypothetical protein); ALX04864.1 (Phosphate ABC transporter substrate-binding protein); ALX04865.1 (Phosphate ABC transporter permease); ALX04866.1 (Phosphate ABC transporter permease); ALX04887.1 (GTP pyrophosphokinase); ALX04981.1 (GTP pyrophosphokinase); ALX05574.1 (Hypothetical protein); ALX05578.1 (Septum formation initiator family protein); ALX05579.1 (Hypothetical protein); ALX05581.1 (Hypothetical protein); ALX05582.1 (Hypothetical protein); ALX05759.1 (Crp/Fnr family transcriptional regulator); ppk (Polyphosphate kinase); ALX05787.1 (Hypothetical protein); ALX05788.1 (Hypothetical protein); ALX05789.1 (Phosphate ABC transporter substrate-binding protein); ALX05790.1 (Phosphate ABC transporter permease); ALX05791.1 (Phosphate ABC transporter permease); pstB-2 (Hypothetical protein); ALX05793.1 (Inorganic phosphate transporter); ALX05794.1 (Phosphate transport regulator); ALX06225.1 (Adenylyl cyclase class-3/4/guanylyl cyclase)
Mixed, incl. Cyclase activity, and RelA/SpoT: ALX03645.1 (Hypothetical protein); ALX03646.1 (Hypothetical protein); ALX03647.1 (Hypothetical protein); ALX03749.1 (Exopolyphosphatase); ALX04088.1 (Hypothetical protein); ALX04451.1 (Polyphosphate kinase); ALX04887.1 (GTP pyrophosphokinase); ALX04981.1 (GTP pyrophosphokinase); ALX05574.1 (Hypothetical protein); ALX05578.1 (Septum formation initiator family protein); ALX05579.1 (Hypothetical protein); ALX05759.1 (Crp/Fnr family transcriptional regulator); ppk (Polyphosphate kinase); ALX06225.1 (Adenylyl cyclase class-3/4/guanylyl cyclase)
RelA/SpoT, and Ppx/GppA phosphatase: ALX03749.1 (Exopolyphosphatase); ALX04887.1 (GTP pyrophosphokinase); ALX04981.1 (GTP pyrophosphokinase); ALX05574.1 (Hypothetical protein); ALX05578.1 (Septum formation initiator family protein); ALX05579.1 (Hypothetical protein)
cAMP metabolic process, and Cyclic nucleotide-binding domain: ALX03645.1 (Hypothetical protein); ALX03646.1 (Hypothetical protein); ALX04088.1 (Hypothetical protein); ALX05759.1 (Crp/Fnr family transcriptional regulator); ALX06225.1 (Adenylyl cyclase class-3/4/guanylyl cyclase)
Phosphate ion transport, and Sortase domain: ALX03513.1 (PhoU family transcriptional regulator); pstB (Phosphate ABC transporter ATP-binding protein); ALX04862.1 (Hypothetical protein); ALX04863.1 (Hypothetical protein); ALX04864.1 (Phosphate ABC transporter substrate-binding protein); ALX04865.1 (Phosphate ABC transporter permease); ALX04866.1 (Phosphate ABC transporter permease); ALX05787.1 (Hypothetical protein); ALX05788.1 (Hypothetical protein); ALX05789.1 (Phosphate ABC transporter substrate-binding protein); ALX05790.1 (Phosphate ABC transporter permease); ALX05791.1 (Phosphate ABC transporter permease); pstB-2 (Hypothetical protein)
Phosphate ion transmembrane transport, and Phosphate ABC transporter, permease protein PstC: pstB (Phosphate ABC transporter ATP-binding protein); ALX04864.1 (Phosphate ABC transporter substrate-binding protein); ALX04865.1 (Phosphate ABC transporter permease); ALX04866.1 (Phosphate ABC transporter permease); ALX05789.1 (Phosphate ABC transporter substrate-binding protein); ALX05790.1 (Phosphate ABC transporter permease); ALX05791.1 (Phosphate ABC transporter permease); pstB-2 (Hypothetical protein)
Mostly uncharacterized, incl. Biotin metabolic process, and Glucose/Sorbosone dehydrogenase: ALX03541.1 (8-amino-7-oxononanoate synthase); ALX03542.1 (Adenosylmethionine-8-amino-7-oxononanoate aminotransferase); bioB (Biotin synthase); ALX03544.1 (Hypothetical protein); ALX03545.1 (Hypothetical protein); ALX04645.1 (Phosphodiesterase); ALX04646.1 (Alkaline phosphatase); ALX04647.1 (cob(II)yrinic acid a,c-diamide reductase); ALX04649.1 (Lipase); ALX04849.1 (Membrane protein); ALX04850.1 (Membrane protein); ALX04851.1 (CAAX protease); ALX04852.1 (ATP-dependent helicase); ALX04918.1 (Tellurium resistance protein TerC); ALX05183.1 (Hypothetical protein); ALX05304.1 (Hypothetical protein); ALX05448.1 (Hypothetical protein); ALX05449.1 (Hypothetical protein); ALX05451.1 (Hypothetical protein); ALX05452.1 (Hypothetical protein); ALX05468.1 (MFS transporter); ALX05469.1 (Hypothetical protein); ALX05730.1 (Hypothetical protein); ALX05731.1 (Histidine kinase); ALX05743.1 (TetR family transcriptional regulator); ALX05744.1 (Hypothetical protein); ALX05745.1 (Cobalt ABC transporter ATP-binding protein); ALX05746.1 (Hypothetical protein); ALX05747.1 (LytR family transcriptional regulator); ALX05748.1 (Membrane protein); ALX05749.1 (Transporter); ALX05750.1 (Hypothetical protein); ALX05751.1 (Acetate permease); ALX05834.1 (Flavin reductase)
Mostly uncharacterized, incl. Biotin metabolic process, and Sodium/solute symporter: ALX03541.1 (8-amino-7-oxononanoate synthase); ALX03542.1 (Adenosylmethionine-8-amino-7-oxononanoate aminotransferase); bioB (Biotin synthase); ALX03544.1 (Hypothetical protein); ALX03545.1 (Hypothetical protein); ALX04645.1 (Phosphodiesterase); ALX04646.1 (Alkaline phosphatase); ALX04647.1 (cob(II)yrinic acid a,c-diamide reductase); ALX04649.1 (Lipase); ALX04849.1 (Membrane protein); ALX04850.1 (Membrane protein); ALX04851.1 (CAAX protease); ALX04852.1 (ATP-dependent helicase); ALX05304.1 (Hypothetical protein); ALX05730.1 (Hypothetical protein); ALX05731.1 (Histidine kinase); ALX05743.1 (TetR family transcriptional regulator); ALX05744.1 (Hypothetical protein); ALX05745.1 (Cobalt ABC transporter ATP-binding protein); ALX05746.1 (Hypothetical protein); ALX05747.1 (LytR family transcriptional regulator); ALX05748.1 (Membrane protein); ALX05749.1 (Transporter); ALX05750.1 (Hypothetical protein); ALX05751.1 (Acetate permease); ALX05834.1 (Flavin reductase)
Mixed, incl. Biotin metabolic process, and Sodium/solute symporter: ALX03541.1 (8-amino-7-oxononanoate synthase); ALX03542.1 (Adenosylmethionine-8-amino-7-oxononanoate aminotransferase); bioB (Biotin synthase); ALX03544.1 (Hypothetical protein); ALX03545.1 (Hypothetical protein); ALX05730.1 (Hypothetical protein); ALX05731.1 (Histidine kinase); ALX05743.1 (TetR family transcriptional regulator); ALX05744.1 (Hypothetical protein); ALX05745.1 (Cobalt ABC transporter ATP-binding protein); ALX05746.1 (Hypothetical protein); ALX05747.1 (LytR family transcriptional regulator); ALX05748.1 (Membrane protein); ALX05749.1 (Transporter); ALX05750.1 (Hypothetical protein); ALX05751.1 (Acetate permease)
Mixed, incl. Sodium/solute symporter, and Histidine kinase domain: ALX05731.1 (Histidine kinase); ALX05747.1 (LytR family transcriptional regulator); ALX05748.1 (Membrane protein); ALX05749.1 (Transporter); ALX05750.1 (Hypothetical protein); ALX05751.1 (Acetate permease)
Biotin metabolic process, and CoA-transferase family III: ALX03541.1 (8-amino-7-oxononanoate synthase); ALX03542.1 (Adenosylmethionine-8-amino-7-oxononanoate aminotransferase); bioB (Biotin synthase); ALX03544.1 (Hypothetical protein); ALX03545.1 (Hypothetical protein)
Mixed, incl. Alkaline-phosphatase-like, core domain superfamily, and Nitroreductase: ALX04645.1 (Phosphodiesterase); ALX04646.1 (Alkaline phosphatase); ALX04647.1 (cob(II)yrinic acid a,c-diamide reductase); ALX04649.1 (Lipase); ALX05304.1 (Hypothetical protein); ALX05834.1 (Flavin reductase)
Mixed, incl. Glucose/Sorbosone dehydrogenase, and Cellular response to pH: ALX04918.1 (Tellurium resistance protein TerC); ALX05183.1 (Hypothetical protein); ALX05448.1 (Hypothetical protein); ALX05449.1 (Hypothetical protein); ALX05451.1 (Hypothetical protein); ALX05452.1 (Hypothetical protein); ALX05468.1 (MFS transporter); ALX05469.1 (Hypothetical protein)
Mostly uncharacterized, incl. START-like domain superfamily, and Extracellular region: ALX03312.1 (Hypothetical protein); ALX03313.1 (Hypothetical protein); ALX03314.1 (DoxX family protein); ALX03576.1 (Hypothetical protein); ALX03577.1 (Hypothetical protein); ALX03578.1 (Hypothetical protein); ALX03579.1 (Glycosyl transferase family 1); ALX03580.1 (Methyltransferase); ALX03581.1 (Prenyltransferase); ALX03582.1 (Hypothetical protein); ALX03608.1 (Hypothetical protein); ALX03609.1 (Cold-shock protein); ALX03610.1 (Hypothetical protein); ALX03611.1 (Hypothetical protein); ALX03612.1 (Hypothetical protein); ALX03613.1 (Membrane protein); ALX03614.1 (Hypothetical protein); ALX03616.1 (Hypothetical protein); ALX03617.1 (Hypothetical protein); ALX03618.1 (Methionine ABC transporter substrate-binding protein); metN (Methionine ABC transporter ATP-binding protein); ALX03620.1 (Methionine ABC transporter ATP-binding protein); ALX03846.1 (Hypothetical protein); ALX03879.1 (Hydrolase); ALX03983.1 (TetR family transcriptional regulator); ALX04581.1 (Hypothetical protein); ALX04609.1 (Hypothetical protein); ALX04610.1 (Hypothetical protein); ALX04611.1 (Glyoxalase); ALX04612.1 (Peptidase); ALX04843.1 (Hypothetical protein); ALX04844.1 (Immediate-early protein 2); ALX04845.1 (ATPase); ALX04846.1 (Von Willebrand factor A); ALX04847.1 (Hypothetical protein); ALX05023.1 (GDSL family lipase); ALX05050.1 (Hypothetical protein); ALX05051.1 (Hypothetical protein); ALX05052.1 (Hypothetical protein); ALX05053.1 (SAM-dependent methyltransferase); ALX05054.1 (Hypothetical protein); ALX05377.1 (Chromosome partitioning protein ParB); ALX05378.1 (Metallophosphoesterase); ALX05409.1 (Hypothetical protein); ALX05410.1 (Polyketide cyclase); ALX05411.1 (Hypothetical protein); ALX05595.1 (Hypothetical protein); ALX05596.1 (Cold-shock protein); ALX05597.1 (Ribonuclease BN); ALX05598.1 (Growth inhibitor PemK); ALX05707.1 (Hypothetical protein); ALX05708.1 (Hypothetical protein); ALX05856.1 (Hypothetical protein); ALX05857.1 (Hypothetical protein); ALX06272.1 (Hypothetical protein)
